Organism: [Emmonsia] crescens. Proteins placed by automatic annotation (unreviewed entries).

Sub-pathway: glutathione from L-cysteine and L-glutamate
Step 1 of 2: glutamate--cysteine ligase (EC 6.3.2.2). Genes: GX50_08765 (A0A2B7Z6Q0)
  L-cysteine + L-glutamate + ATP = gamma-L-glutamyl-L-cysteine + ADP + phosphate + H(+) [RHEA:13285]
Step 2 of 2: glutathione synthase (EC 6.3.2.3). Genes: GX50_07324 (A0A2B7Z7K0)
  gamma-L-glutamyl-L-cysteine + glycine + ATP = glutathione + ADP + phosphate + H(+) [RHEA:13557]

Not placed at a step:
Other members. Genes: GX50_02641 (A0A2B7ZMZ2)

Pathway: glutathione biosynthesis (sulfur metabolism) in [Emmonsia] crescens.
